EMBL GEMs Pseudomonas taeanensis MS 3: Citric Acid Cycle
Organism: Pseudomonas taeanensis MS 3
11 reactions and 17 genes.
The model file names no subsystems; reactions are grouped by the subsystem or pathway that their identifiers have in BiGG, VMH, KEGG or MetaCyc, so a group may be only a fragment of its pathway.

- CoA + S Succinyldihydrolipoamide → Succinyl-CoA + Dihydrolipoamide in the cytosol. Oxoglutarate dehydrogenase (dihydrolipoamide S-succinyltransferase) (EC 2.3.1.61), encoded by WP_025166392.1.
- ATP + CoA + Succinate ⇌ ADP + Phosphate + Succinyl-CoA in the cytosol. Succinyl-CoA synthetase (ADP-forming) (EC 6.2.1.5), encoded by WP_025166389.1 and WP_025166390.1.
- Fumarate + H2O ⇌ L-Malate in the cytosol. Fumarase (EC 4.2.1.2), encoded by WP_025165627.1 or WP_025166740.1.
- L-Malate + Ubiquinone-8 → Oxaloacetate + Ubiquinol-8 in the cytosol. Malate dehydrogenase (ubiquinone 8 as acceptor), encoded by WP_025166732.1.
- Acetyl-CoA + H2O + Oxaloacetate → Citrate + CoA + H+ in the cytosol. Citrate synthase (EC 2.3.3.3), encoded by WP_025166398.1.
- Citrate ⇌ Isocitrate in the cytosol. Aconitase (EC 4.2.1.3), encoded by WP_025165718.1 or WP_025166416.1.
- Cis-Aconitate + H2O ⇌ Isocitrate in the cytosol. Aconitase (half-reaction B, Isocitrate hydro-lyase) (EC 4.2.1.3), encoded by WP_025165718.1 or WP_025166416.1.
- Isocitrate + NADP+ ⇌ 2-Oxoglutarate + CO2 + NADPH in the cytosol. Isocitrate dehydrogenase (NADP) (EC 1.1.1.42), encoded by WP_025166331.1 or WP_025166332.1.
- 2-Oxoglutarate + CoA + NAD+ → CO2 + NADH + Succinyl-CoA in the cytosol. 2-Oxogluterate dehydrogenase (EC 2.3.1.61), encoded by WP_025166391.1 and WP_025166392.1 and WP_025166393.1.
- Citrate ⇌ Cis-Aconitate + H2O in the cytosol. Aconitase (half-reaction A, Citrate hydro-lyase) (EC 4.2.1.3), encoded by WP_025165718.1 or WP_025166416.1.
- FADH2 + Fumarate → FAD + Succinate in the cytosol. Succinate dehydrogenase (EC 1.3.5.1), encoded by WP_025166394.1 and WP_025166395.1 and WP_025166396.1 and WP_025166397.1.